One subsystem of panAsp_v2_187_50_1385 (panAsp-GEM), a genome-scale metabolic model of Aspergillus oryzae: 8 reactions and 14 genes.

1. Pyruvate decarboxylase, EC 4.1.1.43
   keto-phenylpyruvate <-> CO2 + phenylacetaldehyde  (cytoplasm)
   Genes: AO090003000661

2. NADP-dependent aldehyde dehydrogenase, EC 1.2.1.5
   H2O + NAD(+) + phenylacetaldehyde <-> NADH + phenylacetate  (cytoplasm)
   Genes: AO090009000222

3. Phenylacetyl-CoA ligase, EC 6.2.1.30
   ATP + CoA + phenylacetate <-> AMP + phenylacetyl-CoA + diphosphate  (cytoplasm)
   Genes: AO090001000200;AO090102000080;AO090001000203 or AO090701000311;AO090701000310 or AO090102000061;AO090102000062 or AO090011000620 or AO090012000579;AO090102000033

4. Isopenicillin-N N-acyltransferase, EC 2.3.1.164
   isopenicillin N + phenylacetyl-CoA -> L-2-aminoadipate + CoA + penicillins  (cytoplasm)
   Genes: AO090038000545

5. Beta-lactamase, EC 3.5.2.6
   penicillins -> penicillanic acid  (cytoplasm)
   Genes: AO090010000330 or AO090012000033;AO090010000427 or AO090005000337;AO090005000336;AO090701000879;AO090005000338

6. N-(5-Amino-5-carboxypentanoyl)-L-cysteinyl-D-valine synthase, EC 6.3.2.26
   L-2-aminoadipate + 3 ATP + L-cysteine + L-valine -> 3 AMP + N-[L-5-amino-5-carboxypentanoyl]-L-cysteinyl-D-valine + 3 diphosphate  (cytoplasm)
   Genes: AO090038000543

7. Isopenicillin-N synthase, EC 1.21.3.1
   N-[L-5-amino-5-carboxypentanoyl]-L-cysteinyl-D-valine + oxygen -> 2 H2O + isopenicillin N  (cytoplasm)
   Genes: AO090038000544

8. Isopenicillin N-CoA epimerase, EC 5.1.1.17
   isopenicillin N -> penicillin N  (cytoplasm)
   Genes: AO090102000584;AO090102000585

Subsystem: Penincillin biosynthesis